Streptomycin biosynthesis - Methylovulum psychrotolerans
KEGG pathway mpsy00521
Organism: Methylovulum psychrotolerans (Prokaryotes > Bacteria > other Gammaproteobacteria > Methylovulum)
Genes are placed on KEGG's reference pathway by orthology. The organism may not use every step.
Class: Metabolism > Biosynthesis of other secondary metabolites

Streptomycin is an aminocyclitol-aminoglycoside antibiotic produced by Streptomyces griseus. Streptomycin consists of aminocyclitol (streptidine), 6-deoxyhexose (streptose), and N-methyl-L-glucosamine moieties, which are formed by independent biosynthetic pathways. All of the moieties are derived from D-glucose. The streptidine moiety is synthesized via myo-inositol, which is then oxidized at C-1 and transaminated to give scyllo-inosamine. After phosphorylation, the compound is transamidinated by arginine. The same procedure is repeated at the C-3 position. The streptose moiety is made from D-glucose via a dTDP-glucose pathway. The exact biosynthetic route for the N-methyl-L-glucosamine moiety is unknown, though the biosynthetic gene cluster have been proposed.

## dTDP-L-Rha biosynthesis, Glc-1P => dTDP-L-Rha (module M00793, complete in this genome)
Step 1: D-Glucose 1-phosphate => dTDP-glucose. dTTP + D-Glucose 1-phosphate <=> Diphosphate + dTDP-glucose (R02328, EC 2.7.7.24). Catalysed by glucose-1-phosphate thymidylyltransferase: rfbA (CEK71_21775).
Step 2: dTDP-glucose => dTDP-4-oxo-6-deoxy-D-glucose. dTDP-glucose <=> dTDP-4-oxo-6-deoxy-D-glucose + H2O (R06513, EC 4.2.1.46). Catalysed by dTDP-glucose 4,6-dehydratase: rfbB (CEK71_21765).
Step 3: dTDP-4-oxo-6-deoxy-D-glucose <=> dTDP-4-dehydro-beta-L-rhamnose (R06514, EC 5.1.3.13). Catalysed by dTDP-4-dehydrorhamnose 3,5-epimerase: rfbC (CEK71_21760).
Step 4: dTDP-4-dehydro-beta-L-rhamnose => dTDP-L-rhamnose. dTDP-L-rhamnose + NADP+ <=> dTDP-4-dehydro-beta-L-rhamnose + NADPH + H+ (R02777, EC 1.1.1.133). Catalysed by dTDP-4-dehydrorhamnose reductase: CEK71_21770.

## Further reactions
  D-Glucose 1-phosphate <=> D-Glucose 6-phosphate (R08639, EC 5.4.2.2). Catalysed by phosphoglucomutase: CEK71_00565.
  1D-myo-Inositol 3-phosphate => myo-Inositol. 1D-myo-Inositol 3-phosphate + H2O <=> myo-Inositol + Orthophosphate (R01187, EC 3.1.3.25). Catalysed by myo-inositol-1(or 4)-monophosphatase: CEK71_00905, CEK71_02100.
  D-Glucose => D-Glucose 6-phosphate. ATP + D-Glucose <=> ADP + D-Glucose 6-phosphate (R00299, EC 2.7.1.2). Catalysed by glucokinase: glk (CEK71_11075).

## Modules complete in this genome
  dTDP-L-Rha biosynthesis, Glc-1P => dTDP-L-Rha (M00793)
